Organism: Cardamine hirsuta
Source: MapMan bin assignment (PLAZA 5.0)

Genes assigned to this bin (1):
- CARHR220700

MapMan bin: External stimuli response > light > UV-A/blue light > phototropin-mediated photoperception > regulator kinase (BLUS)
Identifier: 26.1.2.2.2
Parent bin: External stimuli response > light > UV-A/blue light > phototropin-mediated photoperception
